# Ubiquinone and other terpenoid-quinone biosynthesis - Leclercia adecarboxylata
KEGG pathway lax00130
Organism: Leclercia adecarboxylata (Prokaryotes > Bacteria > Enterobacteria > Leclercia)
The steps and any description are KEGG's general ones. This genome's genes are matched to them by orthology.
Class: Metabolism > Metabolism of cofactors and vitamins

Ubiquinone (UQ), also called coenzyme Q, and plastoquinone (PQ) are electron carriers in oxidative phosphorylation and photosynthesis, respectively. The quinoid nucleus of ubiquinone is derived from the shikimate pathway; 4-hydroxybenzoate is directly formed from chorismate in bacteria, while it can be formed from either chorismate or tyrosine in yeast. The following biosynthesis of terpenoid moiety involves reactions of prenylation, decarboxylation, and three hydroxylations alternating with three methylations. The order of these reactions are somewhat different between bacteria and yeast. Phylloquinone (vitamin K1), menaquinone (vitamin K2), and tocopherol (vitamin E) are fat-soluble vitamins. Phylloquinone is a compound present in all photosynthetic plants serving as a cofactor for photosystem I-mediated electron transport. Menaquinone is an obligatory component of the electron-transfer pathway in bacteria.

[Menaquinone biosynthesis, chorismate (+ polyprenyl-PP) => menaquinol (module M00116, complete in this genome)]
Step 1: Chorismate <=> Isochorismate (R01717, EC 5.4.4.2). Catalysed by isochorismate synthase: APT61_16630; menaquinone-specific isochorismate synthase: APT61_06915.
Step 2: Isochorismate => 2-Succinyl-5-enolpyruvyl-6-hydroxy-3-cyclohexene-1-carboxylate. Isochorismate + 2-Oxoglutarate <=> 2-Succinyl-5-enolpyruvyl-6-hydroxy-3-cyclohexene-1-carboxylate + CO2 (R08165, EC 2.2.1.9). Catalysed by 2-succinyl-5-enolpyruvyl-6-hydroxy-3-cyclohexene-1-carboxylate synthase: APT61_06920.
Step 3: 2-Succinyl-5-enolpyruvyl-6-hydroxy-3-cyclohexene-1-carboxylate => (1R,6R)-6-Hydroxy-2-succinylcyclohexa-2,4-diene-1-carboxylate. 2-Succinyl-5-enolpyruvyl-6-hydroxy-3-cyclohexene-1-carboxylate <=> (1R,6R)-6-Hydroxy-2-succinylcyclohexa-2,4-diene-1-carboxylate + Pyruvate (R08166, EC 4.2.99.20). Catalysed by 2-succinyl-6-hydroxy-2,4-cyclohexadiene-1-carboxylate synthase: APT61_06925.
Step 4: (1R,6R)-6-Hydroxy-2-succinylcyclohexa-2,4-diene-1-carboxylate => 2-Succinylbenzoate. 2-Succinylbenzoate + H2O <=> (1R,6R)-6-Hydroxy-2-succinylcyclohexa-2,4-diene-1-carboxylate (R04031, EC 4.2.1.113). Catalysed by o-succinylbenzoate synthase: APT61_06935.
Step 5: 2-Succinylbenzoate => 2-Succinylbenzoyl-CoA. ATP + 2-Succinylbenzoate + CoA <=> AMP + Diphosphate + 2-Succinylbenzoyl-CoA (R04030, EC 6.2.1.26). Catalysed by o-succinylbenzoate---CoA ligase: APT61_06940.
Step 6: 2-Succinylbenzoyl-CoA <=> 1,4-Dihydroxy-2-naphthoyl-CoA. 2-Succinylbenzoyl-CoA <=> 1,4-Dihydroxy-2-naphthoyl-CoA + H2O (R07263, EC 4.1.3.36). Catalysed by naphthoate synthase: APT61_06930.
Step 7: 1,4-Dihydroxy-2-naphthoyl-CoA => 1,4-Dihydroxy-2-naphthoate. 1,4-Dihydroxy-2-naphthoyl-CoA + H2O <=> 1,4-Dihydroxy-2-naphthoate + CoA (R07262, EC 3.1.2.28). Catalysed by 1,4-dihydroxy-2-naphthoyl-CoA hydrolase: APT61_12915.
Step 8: 1,4-Dihydroxy-2-naphthoate + all-trans-Polyprenyl diphosphate => Demethylmenaquinol. all-trans-Polyprenyl diphosphate + 1,4-Dihydroxy-2-naphthoate <=> Demethylmenaquinol + Diphosphate + CO2 (R10757, EC 2.5.1.74). Catalysed by 1,4-dihydroxy-2-naphthoate polyprenyltransferase: APT61_00555.
Step 9: Demethylmenaquinol => Menaquinol. Demethylmenaquinol + S-Adenosyl-L-methionine <=> Menaquinol + S-Adenosyl-L-homocysteine (R09736, EC 2.1.1.163). Catalysed by demethylmenaquinone methyltransferase / 2-methoxy-6-polyprenyl-1,4-benzoquinol methylase: ubiE (APT61_01070).

[Ubiquinone biosynthesis, prokaryotes, chorismate (+ polyprenyl-PP) => ubiquinol (module M00117, complete in this genome)]
Step 1: Chorismate <=> 4-Hydroxybenzoate. 4-Hydroxybenzoate + Pyruvate <=> Chorismate (R01302, EC 4.1.3.40). Catalysed by chorismate lyase: ubiC (APT61_20965).
Step 2: 4-Hydroxybenzoate + all-trans-Polyprenyl diphosphate => 4-Hydroxy-3-polyprenylbenzoate. all-trans-Polyprenyl diphosphate + 4-Hydroxybenzoate <=> 4-Hydroxy-3-polyprenylbenzoate + Diphosphate (R05000, EC 2.5.1.39). Catalysed by 4-hydroxybenzoate polyprenyltransferase: ubiA (APT61_20960).
Step 3: 4-Hydroxy-3-polyprenylbenzoate => 2-Polyprenylphenol. 2-Polyprenylphenol + CO2 <=> 4-Hydroxy-3-polyprenylbenzoate (R04985, EC 4.1.1.98). Catalysed by 4-hydroxy-3-polyprenylbenzoate decarboxylase: APT61_01110; flavin prenyltransferase: APT61_06720, APT61_17835.
Step 4: 2-Polyprenylphenol => 2-Polyprenyl-6-hydroxyphenol. 2-Polyprenylphenol + NADPH + H+ + Oxygen <=> 2-Polyprenyl-6-hydroxyphenol + NADP+ + H2O (R08768, EC 1.14.13.240). Catalysed by 2-polyprenylphenol 6-hydroxylase: APT61_04125.
Step 5: 2-Polyprenyl-6-hydroxyphenol => 2-Polyprenyl-6-methoxyphenol. 2-Polyprenyl-6-hydroxyphenol + S-Adenosyl-L-methionine <=> 2-Polyprenyl-6-methoxyphenol + S-Adenosyl-L-homocysteine (R08769, EC 2.1.1.222). Catalysed by 2-polyprenyl-6-hydroxyphenyl methylase / 3-demethylubiquinone-9 3-methyltransferase: APT61_06995.
Step 6: 2-Polyprenyl-6-methoxyphenol => 2-Methoxy-6-all-trans-polyprenyl-1,4-benzoquinol. 2-Polyprenyl-6-methoxyphenol + Oxygen <=> 2-Methoxy-6-all-trans-polyprenyl-1,4-benzoquinol + H2O (R12658, EC 1.14.13.-). Catalysed by 2-octaprenyl-6-methoxyphenol hydroxylase: APT61_04120.
Step 7: 2-Methoxy-6-all-trans-polyprenyl-1,4-benzoquinol => 5-Methoxy-2-methyl-3-(all-trans-polyprenyl)benzene-1,4-diol. S-Adenosyl-L-methionine + 2-Methoxy-6-all-trans-polyprenyl-1,4-benzoquinol <=> S-Adenosyl-L-homocysteine + 5-Methoxy-2-methyl-3-(all-trans-polyprenyl)benzene-1,4-diol (R09737, EC 2.1.1.201). Catalysed by demethylmenaquinone methyltransferase / 2-methoxy-6-polyprenyl-1,4-benzoquinol methylase: ubiE.
Step 8: 5-Methoxy-2-methyl-3-(all-trans-polyprenyl)benzene-1,4-diol => 3-Demethylubiquinol. 5-Methoxy-2-methyl-3-(all-trans-polyprenyl)benzene-1,4-diol + Reduced acceptor + Oxygen <=> 3-Demethylubiquinol + Acceptor + H2O (R12067, EC 1.14.99.60). Catalysed by 3-demethoxyubiquinol 3-hydroxylase: ubiF (APT61_16325).
Step 9: 3-Demethylubiquinol => Ubiquinol. S-Adenosyl-L-methionine + 3-Demethylubiquinol <=> S-Adenosyl-L-homocysteine + Ubiquinol (R12657, EC 2.1.1.64). Catalysed by 2-polyprenyl-6-hydroxyphenyl methylase / 3-demethylubiquinone-9 3-methyltransferase: APT61_06995.

[Ubiquinone biosynthesis, O2-independent, prokaryotes, chorismate (+ polyprenyl-PP) => ubiquinol (module M00989, complete in this genome)]
Step 1: Chorismate <=> 4-Hydroxybenzoate. Reaction R01302 (ubiC), as in step 1 of module M00117.
Step 2: 4-Hydroxybenzoate + all-trans-Polyprenyl diphosphate => 4-Hydroxy-3-polyprenylbenzoate. Reaction R05000 (ubiA), as in step 2 of module M00117.
Step 3: 4-Hydroxy-3-polyprenylbenzoate => 2-Polyprenylphenol. Reaction R04985 (APT61_01110, APT61_06720, APT61_17835), as in step 3 of module M00117.
Step 4: 2-Polyprenylphenol => 2-Polyprenyl-6-hydroxyphenol. 2-Polyprenylphenol + Prephenate + Acceptor <=> 2-Polyprenyl-6-hydroxyphenol + Phenylpyruvate + CO2 + Reduced acceptor (R13439, EC 1.97.1.15). Catalysed by 2-(all-trans-polyprenyl)phenol 6-hydroxylase (prephenate) UbiU: APT61_02865; 2-(all-trans-polyprenyl)phenol 6-hydroxylase (prephenate) UbiV: APT61_02860.
Step 5: 2-Polyprenyl-6-hydroxyphenol => 2-Polyprenyl-6-methoxyphenol. Reaction R08769 (APT61_06995), as in step 5 of module M00117.
Step 6: 2-Polyprenyl-6-methoxyphenol => 2-Methoxy-6-all-trans-polyprenyl-1,4-benzoquinol. 2-Polyprenyl-6-methoxyphenol + Prephenate + Acceptor <=> 2-Methoxy-6-all-trans-polyprenyl-1,4-benzoquinol + Phenylpyruvate + CO2 + Reduced acceptor (R13440, EC 1.97.1.15). Catalysed by 2-(all-trans-polyprenyl)phenol 6-hydroxylase (prephenate) UbiU: APT61_02865; 2-(all-trans-polyprenyl)phenol 6-hydroxylase (prephenate) UbiV: APT61_02860.
Step 7: 2-Methoxy-6-all-trans-polyprenyl-1,4-benzoquinol => 5-Methoxy-2-methyl-3-(all-trans-polyprenyl)benzene-1,4-diol. Reaction R09737 (ubiE), as in step 7 of module M00117.
Step 8: 5-Methoxy-2-methyl-3-(all-trans-polyprenyl)benzene-1,4-diol => 3-Demethylubiquinol. 5-Methoxy-2-methyl-3-(all-trans-polyprenyl)benzene-1,4-diol + Prephenate + Acceptor <=> 3-Demethylubiquinol + Phenylpyruvate + CO2 + Reduced acceptor (R13441, EC 1.97.1.15). Catalysed by 2-(all-trans-polyprenyl)phenol 6-hydroxylase (prephenate) UbiU: APT61_02865; 2-(all-trans-polyprenyl)phenol 6-hydroxylase (prephenate) UbiV: APT61_02860.
Step 9: 3-Demethylubiquinol => Ubiquinol. Reaction R12657 (APT61_06995), as in step 9 of module M00117.

[Further reactions]
Phylloquinone => Phylloquinol. Phylloquinone + NADH + H+ <=> Phylloquinol + NAD+ (R03816, EC 1.6.5.2). Catalysed by NAD(P)H dehydrogenase (quinone): APT61_11120; NAD(P)H dehydrogenase (quinone): APT61_14430; NAD(P)H dehydrogenase (quinone): APT61_20175.
Links 2-Polyprenyl-3-methyl-6-methoxy-1,4-benzoquinone and 2-Polyprenyl-3-methyl-5-hydroxy-6-methoxy-1,4-benzoquinone. 2-Polyprenyl-3-methyl-6-methoxy-1,4-benzoquinone + Reduced acceptor + Oxygen <=> 2-Polyprenyl-3-methyl-5-hydroxy-6-methoxy-1,4-benzoquinone + Acceptor + H2O (R08775, EC 1.14.13.-). Catalysed by 3-demethoxyubiquinol 3-hydroxylase: ubiF.
Menaquinone => Menaquinol. Menaquinone + H+ + NADH <=> Menaquinol + NAD+ (R02964, EC 1.6.5.2). Catalysed by NAD(P)H dehydrogenase (quinone): APT61_11120; NAD(P)H dehydrogenase (quinone): APT61_14430; NAD(P)H dehydrogenase (quinone): APT61_20175.
2-Polyprenyl-6-methoxyphenol + Oxygen <=> 2-Polyprenyl-6-methoxy-1,4-benzoquinone + H2O (R08773, EC 1.14.13.-). Catalysed by 2-octaprenyl-6-methoxyphenol hydroxylase: APT61_04120.
2-Polyprenyl-6-methoxy-1,4-benzoquinone + S-Adenosyl-L-methionine <=> 2-Polyprenyl-3-methyl-6-methoxy-1,4-benzoquinone + S-Adenosyl-L-homocysteine (R08774). Catalysed by demethylmenaquinone methyltransferase / 2-methoxy-6-polyprenyl-1,4-benzoquinol methylase: ubiE.

[Other genes on the map]
APT61_02870: hypothetical protein [K24843]

[Compounds on the reference map, across all species]
L-Tyrosine; 4-Hydroxybenzoate; p-Coumaroyl-CoA; Chorismate; Geranyl diphosphate; Geranylgeranyl diphosphate; Ubiquinol; trans-Cinnamate; Homogentisate; 4-Coumarate; Menaquinone; Isochorismate; 3-(4-Hydroxyphenyl)pyruvate; Phylloquinone; alpha-Tocopherol; gamma-Tocopherol; 2-Succinylbenzoate; 4-Hydroxybenzoyl-CoA; 2-Succinylbenzoyl-CoA; Phylloquinol; 1,4-Dihydroxy-2-naphthoate; (R)-3-(4-Hydroxyphenyl)lactate; 4-(beta-D-Glucosyloxy)benzoate; all-trans-Nonaprenyl diphosphate; Phytyl diphosphate; 2-Polyprenylphenol; (1R,6R)-6-Hydroxy-2-succinylcyclohexa-2,4-diene-1-carboxylate; Menaquinol; all-trans-Polyprenyl diphosphate; 4-Hydroxy-3-polyprenylbenzoate; Vitamin K1 epoxide; Spirodilactone; Geranylhydroquinone; 2-Phytyl-1,4-naphthoquinone; delta-Tocopherol; beta-Tocopherol; alpha-Tocotrienol; beta-Tocotrienol; gamma-Tocotrienol; delta-Tocotrienol; 1,4-Dihydroxy-2-naphthoyl-CoA; 2-Methyl-6-phytylquinol; 2,3-Dimethyl-5-phytylquinol; 2-Succinyl-5-enolpyruvyl-6-hydroxy-3-cyclohexene-1-carboxylate; Plastoquinol-9; Futalosine; Dehypoxanthine futalosine; Cyclic dehypoxanthine futalosine; 1,4-Dihydroxy-6-naphthoate; Shikonin; 2-Polyprenyl-6-hydroxyphenol; 2-Polyprenyl-6-methoxyphenol; 3,4-Dihydroxy-5-polyprenylbenzoate; 3-Methoxy-4-hydroxy-5-polyprenylbenzoate; 2-Methyl-6-solanyl-1,4-benzoquinol; Geranyl-hydroxybenzoate; 3''-Hydroxy-geranylhydroquinone; Deoxyshikonin; Dihydroechinofuran; Dihydroshikonofuran; Demethylmenaquinol; 2-Methoxy-6-all-trans-polyprenyl-1,4-benzoquinol; 5-Methoxy-2-methyl-3-(all-trans-polyprenyl)benzene-1,4-diol; 2,3-Epoxymenaquinone; 6-Geranylgeranyl-2-methylbenzene-1,4-diol; 6-Geranylgeranyl-2,3-dimethylbenzene-1,4-diol; 3-[(1-Carboxyvinyl)oxy]benzoate; 6-Amino-6-deoxyfutalosine; Demethylphylloquinol; 3-Demethylubiquinol; 2-Carboxy-1,4-naphthoquinone

[Modules complete in this genome]
Menaquinone biosynthesis, chorismate (+ polyprenyl-PP) => menaquinol (M00116)
Ubiquinone biosynthesis, prokaryotes, chorismate (+ polyprenyl-PP) => ubiquinol (M00117)
Ubiquinone biosynthesis, O2-independent, prokaryotes, chorismate (+ polyprenyl-PP) => ubiquinol (M00989)

[Related pathways]
Oxidative phosphorylation; Phenylalanine, tyrosine and tryptophan biosynthesis; Terpenoid backbone biosynthesis
